Steroid degradation - Acuticoccus sp. I52.16.1
KEGG pathway acut00984
Organism: Acuticoccus sp. I52.16.1 (Prokaryotes > Bacteria > Alphaproteobacteria > Acuticoccus)
Projected from a reference pathway through KEGG orthologs, so not all of it need apply to this organism.
Class: Metabolism > Xenobiotics biodegradation and metabolism

[Reactions]
- 3-Hydroxy-9,10-secoandrosta-1,3,5(10)-triene-9,17-dione => 3,4-Dihydroxy-9,10-secoandrosta-1,3,5(10)-triene-9,17-dione. 3-Hydroxy-9,10-secoandrosta-1,3,5(10)-triene-9,17-dione + Reduced FMN + Oxygen <=> 3,4-Dihydroxy-9,10-secoandrosta-1,3,5(10)-triene-9,17-dione + FMN + H2O (R09819, EC 1.14.14.12). Catalysed by 3-hydroxy-9,10-secoandrosta-1,3,5(10)-triene-9,17-dione monooxygenase: MRB58_10435, MRB58_10445.
- (25R)-3-Oxocholest-4-en-26-oyl-CoA <=> (25S)-3-Oxocholest-4-en-26-oyl-CoA (R13462, EC 5.1.99.4). Catalysed by alpha-methylacyl-CoA racemase: MRB58_18540, MRB58_24085.
